Lelliottia_amnigena_S20_bc20_testmultiplegenomes (TheMEMOLab/SalmonMicrobialGenomeAtlas_SMGA): Citric acid cycle
Organism: Lelliottia amnigena
22 reactions and 71 genes.

- Citrate ⇌ cis-Aconitate + H2O in the cytosol. aconitase (half-reaction A, Citrate hydro-lyase) (EC 4.2.1.3), encoded by (Lelliottia_amnigena_S20_bc20__testmultiplegenomes.RAST.CDS.685 or Lelliottia_amnigena_S20_bc20__testmultiplegenomes.RAST.CDS.683 or Lelliottia_amnigena_S20_bc20__testmultiplegenomes.RAST.CDS.684 or Lelliottia_amnigena_S20_bc20__testmultiplegenomes.RAST.CDS.681 or Lelliottia_amnigena_S20_bc20__testmultiplegenomes.RAST.CDS.682) or (Lelliottia_amnigena_S20_bc20__testmultiplegenomes.RAST.CDS.5087 or Lelliottia_amnigena_S20_bc20__testmultiplegenomes.RAST.CDS.5090 or Lelliottia_amnigena_S20_bc20__testmultiplegenomes.RAST.CDS.5089 or Lelliottia_amnigena_S20_bc20__testmultiplegenomes.RAST.CDS.5088 or Lelliottia_amnigena_S20_bc20__testmultiplegenomes.RAST.CDS.5085 or Lelliottia_amnigena_S20_bc20__testmultiplegenomes.RAST.CDS.5084 or Lelliottia_amnigena_S20_bc20__testmultiplegenomes.RAST.CDS.5086).
- cis-Aconitate + H2O ⇌ Isocitrate in the cytosol. aconitase (half-reaction B, Isocitrate hydro-lyase) (EC 4.2.1.3), encoded by (Lelliottia_amnigena_S20_bc20__testmultiplegenomes.RAST.CDS.682 or Lelliottia_amnigena_S20_bc20__testmultiplegenomes.RAST.CDS.681 or Lelliottia_amnigena_S20_bc20__testmultiplegenomes.RAST.CDS.685 or Lelliottia_amnigena_S20_bc20__testmultiplegenomes.RAST.CDS.684 or Lelliottia_amnigena_S20_bc20__testmultiplegenomes.RAST.CDS.683) or (Lelliottia_amnigena_S20_bc20__testmultiplegenomes.RAST.CDS.5086 or Lelliottia_amnigena_S20_bc20__testmultiplegenomes.RAST.CDS.5084 or Lelliottia_amnigena_S20_bc20__testmultiplegenomes.RAST.CDS.5085 or Lelliottia_amnigena_S20_bc20__testmultiplegenomes.RAST.CDS.5088 or Lelliottia_amnigena_S20_bc20__testmultiplegenomes.RAST.CDS.5090 or Lelliottia_amnigena_S20_bc20__testmultiplegenomes.RAST.CDS.5089 or Lelliottia_amnigena_S20_bc20__testmultiplegenomes.RAST.CDS.5087).
- Isocitrate → glyoxylate + Succinate in the cytosol. Isocitrate lyase (EC 4.1.3.1), encoded by Lelliottia_amnigena_S20_bc20__testmultiplegenomes.RAST.CDS.4730.
- FAD + Succinate ⇌ FADH2 + Fumarate in the cytosol. succinate dehydrogenase (EC 1.3.5.1), encoded by (Lelliottia_amnigena_S20_bc20__testmultiplegenomes.RAST.CDS.8059 or Lelliottia_amnigena_S20_bc20__testmultiplegenomes.RAST.CDS.8060) or Lelliottia_amnigena_S20_bc20__testmultiplegenomes.RAST.CDS.8061 or (Lelliottia_amnigena_S20_bc20__testmultiplegenomes.RAST.CDS.4929 or Lelliottia_amnigena_S20_bc20__testmultiplegenomes.RAST.CDS.4928) or Lelliottia_amnigena_S20_bc20__testmultiplegenomes.RAST.CDS.4927.
- Fumarate + Menaquinol 8 → Menaquinone 8 + Succinate in the cytosol. fumarate reductase, encoded by (Lelliottia_amnigena_S20_bc20__testmultiplegenomes.RAST.CDS.8059 or Lelliottia_amnigena_S20_bc20__testmultiplegenomes.RAST.CDS.8060) and Lelliottia_amnigena_S20_bc20__testmultiplegenomes.RAST.CDS.8061 and Lelliottia_amnigena_S20_bc20__testmultiplegenomes.RAST.CDS.4927 and (Lelliottia_amnigena_S20_bc20__testmultiplegenomes.RAST.CDS.4928 or Lelliottia_amnigena_S20_bc20__testmultiplegenomes.RAST.CDS.4929).
- L-malate + Menaquinone 8 → Menaquinol 8 + Oxaloacetate in the cytosol. Malate dehydrogenase (menaquinone 8 as acceptor), encoded by Lelliottia_amnigena_S20_bc20__testmultiplegenomes.RAST.CDS.1253.
- L-malate + NAD+ ⇌ H+ + NADH + Oxaloacetate in the cytosol. Malate Dehydrogenase (EC 1.1.1.299, 1.1.1.37), encoded by Lelliottia_amnigena_S20_bc20__testmultiplegenomes.RAST.CDS.3407 or Lelliottia_amnigena_S20_bc20__testmultiplegenomes.RAST.CDS.3405 or Lelliottia_amnigena_S20_bc20__testmultiplegenomes.RAST.CDS.3406.
- Citrate + CoA + H+ ⇌ Acetyl-CoA + H2O + Oxaloacetate in the cytosol. Oxaloacetate synthase, reversible, encoded by Lelliottia_amnigena_S20_bc20__testmultiplegenomes.RAST.CDS.8063 or Lelliottia_amnigena_S20_bc20__testmultiplegenomes.RAST.CDS.8065 or Lelliottia_amnigena_S20_bc20__testmultiplegenomes.RAST.CDS.8062 or Lelliottia_amnigena_S20_bc20__testmultiplegenomes.RAST.CDS.8064 or Lelliottia_amnigena_S20_bc20__testmultiplegenomes.RAST.CDS.8066.
- ATP + Oxaloacetate → ADP + CO2 + Phosphoenolpyruvate in the cytosol. phosphoenolpyruvate carboxykinase (EC 4.1.1.49), encoded by Lelliottia_amnigena_S20_bc20__testmultiplegenomes.RAST.CDS.3671.
- Ubiquinone-8 + Succinate → Fumarate + Ubiquinol-8 in the cytosol. succinate dehydrogenase (irreversible), encoded by (Lelliottia_amnigena_S20_bc20__testmultiplegenomes.RAST.CDS.4932 or Lelliottia_amnigena_S20_bc20__testmultiplegenomes.RAST.CDS.4935 or Lelliottia_amnigena_S20_bc20__testmultiplegenomes.RAST.CDS.4933 or Lelliottia_amnigena_S20_bc20__testmultiplegenomes.RAST.CDS.4934 or Lelliottia_amnigena_S20_bc20__testmultiplegenomes.RAST.CDS.4931) or ((Lelliottia_amnigena_S20_bc20__testmultiplegenomes.RAST.CDS.4928 or Lelliottia_amnigena_S20_bc20__testmultiplegenomes.RAST.CDS.4929) and Lelliottia_amnigena_S20_bc20__testmultiplegenomes.RAST.CDS.4927 and Lelliottia_amnigena_S20_bc20__testmultiplegenomes.RAST.CDS.8061 and (Lelliottia_amnigena_S20_bc20__testmultiplegenomes.RAST.CDS.8059 or Lelliottia_amnigena_S20_bc20__testmultiplegenomes.RAST.CDS.8060)) or Lelliottia_amnigena_S20_bc20__testmultiplegenomes.RAST.CDS.8054 or (Lelliottia_amnigena_S20_bc20__testmultiplegenomes.RAST.CDS.8055 or Lelliottia_amnigena_S20_bc20__testmultiplegenomes.RAST.CDS.8056 or Lelliottia_amnigena_S20_bc20__testmultiplegenomes.RAST.CDS.8058 or Lelliottia_amnigena_S20_bc20__testmultiplegenomes.RAST.CDS.8057) or Lelliottia_amnigena_S20_bc20__testmultiplegenomes.RAST.CDS.4930.
- 2-Demethylmenaquinol 8 + Fumarate → 2-Demethylmenaquinone 8 + Succinate in the cytosol. fumarate reductase (EC 1.3.99.1), encoded by Lelliottia_amnigena_S20_bc20__testmultiplegenomes.RAST.CDS.4927 and Lelliottia_amnigena_S20_bc20__testmultiplegenomes.RAST.CDS.8061 and (Lelliottia_amnigena_S20_bc20__testmultiplegenomes.RAST.CDS.8059 or Lelliottia_amnigena_S20_bc20__testmultiplegenomes.RAST.CDS.8060) and (Lelliottia_amnigena_S20_bc20__testmultiplegenomes.RAST.CDS.4928 or Lelliottia_amnigena_S20_bc20__testmultiplegenomes.RAST.CDS.4929).
- ATP + CoA + Succinate ⇌ ADP + phosphate + Succinyl-CoA in the cytosol. succinyl-CoA synthetase (ADP-forming) (EC 6.2.1.5), encoded by (Lelliottia_amnigena_S20_bc20__testmultiplegenomes.RAST.CDS.8043 or Lelliottia_amnigena_S20_bc20__testmultiplegenomes.RAST.CDS.8044) and (Lelliottia_amnigena_S20_bc20__testmultiplegenomes.RAST.CDS.8046 or Lelliottia_amnigena_S20_bc20__testmultiplegenomes.RAST.CDS.8045).
- dihydrolipoamide + Succinyl-CoA → S-Succinyldihydrolipoamide + CoA in the cytosol. succinyl-CoA:enzyme N6-(dihydrolipoyl)lysine S-succinyltransferase, irreversible, encoded by Lelliottia_amnigena_S20_bc20__testmultiplegenomes.RAST.CDS.8048 or Lelliottia_amnigena_S20_bc20__testmultiplegenomes.RAST.CDS.8047.
- 3-Carboxy-1-hydroxypropyl-ThPP + lipoamide ⇌ S-Succinyldihydrolipoamide + Thiamine diphosphate in the cytosol. 3-Carboxy-1-hydroxypropyl-ThPP:lipoamide, encoded by Lelliottia_amnigena_S20_bc20__testmultiplegenomes.RAST.CDS.8050 or Lelliottia_amnigena_S20_bc20__testmultiplegenomes.RAST.CDS.8052 or Lelliottia_amnigena_S20_bc20__testmultiplegenomes.RAST.CDS.8049 or Lelliottia_amnigena_S20_bc20__testmultiplegenomes.RAST.CDS.8051 or Lelliottia_amnigena_S20_bc20__testmultiplegenomes.RAST.CDS.8053.
- 2-Oxoglutarate + H+ + Thiamine diphosphate → 3-Carboxy-1-hydroxypropyl-ThPP + CO2 in the cytosol. 2-oxoglutarate dehydrogenase, encoded by Lelliottia_amnigena_S20_bc20__testmultiplegenomes.RAST.CDS.8050 or Lelliottia_amnigena_S20_bc20__testmultiplegenomes.RAST.CDS.8053 or Lelliottia_amnigena_S20_bc20__testmultiplegenomes.RAST.CDS.8051 or Lelliottia_amnigena_S20_bc20__testmultiplegenomes.RAST.CDS.8049 or Lelliottia_amnigena_S20_bc20__testmultiplegenomes.RAST.CDS.8052.
- Fumarate + Ubiquinol-8 → Ubiquinone-8 + Succinate in the cytosol. fumarate reductase, no gene assigned.
- Fumarate + H2O ⇌ L-malate in the cytosol. Fumarase (EC 4.2.1.2), encoded by (Lelliottia_amnigena_S20_bc20__testmultiplegenomes.RAST.CDS.1769 or Lelliottia_amnigena_S20_bc20__testmultiplegenomes.RAST.CDS.1767 or Lelliottia_amnigena_S20_bc20__testmultiplegenomes.RAST.CDS.1768) or (Lelliottia_amnigena_S20_bc20__testmultiplegenomes.RAST.CDS.6721 or Lelliottia_amnigena_S20_bc20__testmultiplegenomes.RAST.CDS.6717 or Lelliottia_amnigena_S20_bc20__testmultiplegenomes.RAST.CDS.6715 or Lelliottia_amnigena_S20_bc20__testmultiplegenomes.RAST.CDS.6720 or Lelliottia_amnigena_S20_bc20__testmultiplegenomes.RAST.CDS.6716 or Lelliottia_amnigena_S20_bc20__testmultiplegenomes.RAST.CDS.6718 or Lelliottia_amnigena_S20_bc20__testmultiplegenomes.RAST.CDS.6719) or (Lelliottia_amnigena_S20_bc20__testmultiplegenomes.RAST.CDS.6725 or Lelliottia_amnigena_S20_bc20__testmultiplegenomes.RAST.CDS.6722 or Lelliottia_amnigena_S20_bc20__testmultiplegenomes.RAST.CDS.6724).
- FAD + L-malate → FADH2 + Oxaloacetate in the cytosol. (S)-Malate:FAD oxidoreductase, irreversible, encoded by Lelliottia_amnigena_S20_bc20__testmultiplegenomes.RAST.CDS.1253.
- L-malate + Ubiquinone-8 → Oxaloacetate + Ubiquinol-8 in the cytosol. Malate dehydrogenase (ubiquinone 8 as acceptor), encoded by Lelliottia_amnigena_S20_bc20__testmultiplegenomes.RAST.CDS.1253.
- L-malate + NAD+ → CO2 + NADH + Pyruvate in the cytosol. malic enzyme (NAD) (EC 1.1.1.38, 1.1.1.39), encoded by Lelliottia_amnigena_S20_bc20__testmultiplegenomes.RAST.CDS.5936 or Lelliottia_amnigena_S20_bc20__testmultiplegenomes.RAST.CDS.5935.
- Citrate → Acetate + Oxaloacetate in the cytosol. Citrate Lyase (EC 4.1.3.6), encoded by (Lelliottia_amnigena_S20_bc20__testmultiplegenomes.RAST.CDS.2912 or Lelliottia_amnigena_S20_bc20__testmultiplegenomes.RAST.CDS.2911) or (Lelliottia_amnigena_S20_bc20__testmultiplegenomes.RAST.CDS.2913 or Lelliottia_amnigena_S20_bc20__testmultiplegenomes.RAST.CDS.2914) or Lelliottia_amnigena_S20_bc20__testmultiplegenomes.RAST.CDS.2910.
- FADH2 + Ubiquinone-8 ⇌ FAD + Ubiquinol-8 in the cytosol. succinate dehyrdogenase, encoded by Lelliottia_amnigena_S20_bc20__testmultiplegenomes.RAST.CDS.8061 or (Lelliottia_amnigena_S20_bc20__testmultiplegenomes.RAST.CDS.8060 or Lelliottia_amnigena_S20_bc20__testmultiplegenomes.RAST.CDS.8059).

Genes: Lelliottia_amnigena_S20_bc20__testmultiplegenomes.RAST.CDS.8050, Lelliottia_amnigena_S20_bc20__testmultiplegenomes.RAST.CDS.8052, Lelliottia_amnigena_S20_bc20__testmultiplegenomes.RAST.CDS.8049, Lelliottia_amnigena_S20_bc20__testmultiplegenomes.RAST.CDS.8051, Lelliottia_amnigena_S20_bc20__testmultiplegenomes.RAST.CDS.8053, Lelliottia_amnigena_S20_bc20__testmultiplegenomes.RAST.CDS.685, Lelliottia_amnigena_S20_bc20__testmultiplegenomes.RAST.CDS.683, Lelliottia_amnigena_S20_bc20__testmultiplegenomes.RAST.CDS.684, Lelliottia_amnigena_S20_bc20__testmultiplegenomes.RAST.CDS.681, Lelliottia_amnigena_S20_bc20__testmultiplegenomes.RAST.CDS.682, Lelliottia_amnigena_S20_bc20__testmultiplegenomes.RAST.CDS.5087, Lelliottia_amnigena_S20_bc20__testmultiplegenomes.RAST.CDS.5090, Lelliottia_amnigena_S20_bc20__testmultiplegenomes.RAST.CDS.5089, Lelliottia_amnigena_S20_bc20__testmultiplegenomes.RAST.CDS.5088, Lelliottia_amnigena_S20_bc20__testmultiplegenomes.RAST.CDS.5085, Lelliottia_amnigena_S20_bc20__testmultiplegenomes.RAST.CDS.5084, Lelliottia_amnigena_S20_bc20__testmultiplegenomes.RAST.CDS.5086, Lelliottia_amnigena_S20_bc20__testmultiplegenomes.RAST.CDS.2912, Lelliottia_amnigena_S20_bc20__testmultiplegenomes.RAST.CDS.2911, Lelliottia_amnigena_S20_bc20__testmultiplegenomes.RAST.CDS.2913, Lelliottia_amnigena_S20_bc20__testmultiplegenomes.RAST.CDS.2914, Lelliottia_amnigena_S20_bc20__testmultiplegenomes.RAST.CDS.2910, Lelliottia_amnigena_S20_bc20__testmultiplegenomes.RAST.CDS.8059, Lelliottia_amnigena_S20_bc20__testmultiplegenomes.RAST.CDS.8060, Lelliottia_amnigena_S20_bc20__testmultiplegenomes.RAST.CDS.8061, Lelliottia_amnigena_S20_bc20__testmultiplegenomes.RAST.CDS.4927, Lelliottia_amnigena_S20_bc20__testmultiplegenomes.RAST.CDS.4928, Lelliottia_amnigena_S20_bc20__testmultiplegenomes.RAST.CDS.4929, Lelliottia_amnigena_S20_bc20__testmultiplegenomes.RAST.CDS.1769, Lelliottia_amnigena_S20_bc20__testmultiplegenomes.RAST.CDS.1767, Lelliottia_amnigena_S20_bc20__testmultiplegenomes.RAST.CDS.1768, Lelliottia_amnigena_S20_bc20__testmultiplegenomes.RAST.CDS.6721, Lelliottia_amnigena_S20_bc20__testmultiplegenomes.RAST.CDS.6717, Lelliottia_amnigena_S20_bc20__testmultiplegenomes.RAST.CDS.6715, Lelliottia_amnigena_S20_bc20__testmultiplegenomes.RAST.CDS.6720, Lelliottia_amnigena_S20_bc20__testmultiplegenomes.RAST.CDS.6716, Lelliottia_amnigena_S20_bc20__testmultiplegenomes.RAST.CDS.6718, Lelliottia_amnigena_S20_bc20__testmultiplegenomes.RAST.CDS.6719, Lelliottia_amnigena_S20_bc20__testmultiplegenomes.RAST.CDS.6725, Lelliottia_amnigena_S20_bc20__testmultiplegenomes.RAST.CDS.6722, Lelliottia_amnigena_S20_bc20__testmultiplegenomes.RAST.CDS.6724, Lelliottia_amnigena_S20_bc20__testmultiplegenomes.RAST.CDS.4730, Lelliottia_amnigena_S20_bc20__testmultiplegenomes.RAST.CDS.1253, Lelliottia_amnigena_S20_bc20__testmultiplegenomes.RAST.CDS.3407, Lelliottia_amnigena_S20_bc20__testmultiplegenomes.RAST.CDS.3405, Lelliottia_amnigena_S20_bc20__testmultiplegenomes.RAST.CDS.3406, Lelliottia_amnigena_S20_bc20__testmultiplegenomes.RAST.CDS.5936, Lelliottia_amnigena_S20_bc20__testmultiplegenomes.RAST.CDS.5935, Lelliottia_amnigena_S20_bc20__testmultiplegenomes.RAST.CDS.8063, Lelliottia_amnigena_S20_bc20__testmultiplegenomes.RAST.CDS.8065, Lelliottia_amnigena_S20_bc20__testmultiplegenomes.RAST.CDS.8062, Lelliottia_amnigena_S20_bc20__testmultiplegenomes.RAST.CDS.8064, Lelliottia_amnigena_S20_bc20__testmultiplegenomes.RAST.CDS.8066, Lelliottia_amnigena_S20_bc20__testmultiplegenomes.RAST.CDS.3671, Lelliottia_amnigena_S20_bc20__testmultiplegenomes.RAST.CDS.4932, Lelliottia_amnigena_S20_bc20__testmultiplegenomes.RAST.CDS.4935, Lelliottia_amnigena_S20_bc20__testmultiplegenomes.RAST.CDS.4933, Lelliottia_amnigena_S20_bc20__testmultiplegenomes.RAST.CDS.4934, Lelliottia_amnigena_S20_bc20__testmultiplegenomes.RAST.CDS.4931, Lelliottia_amnigena_S20_bc20__testmultiplegenomes.RAST.CDS.8054, Lelliottia_amnigena_S20_bc20__testmultiplegenomes.RAST.CDS.8055, Lelliottia_amnigena_S20_bc20__testmultiplegenomes.RAST.CDS.8056, Lelliottia_amnigena_S20_bc20__testmultiplegenomes.RAST.CDS.8058, Lelliottia_amnigena_S20_bc20__testmultiplegenomes.RAST.CDS.8057, Lelliottia_amnigena_S20_bc20__testmultiplegenomes.RAST.CDS.4930, Lelliottia_amnigena_S20_bc20__testmultiplegenomes.RAST.CDS.8043, Lelliottia_amnigena_S20_bc20__testmultiplegenomes.RAST.CDS.8044, Lelliottia_amnigena_S20_bc20__testmultiplegenomes.RAST.CDS.8046, Lelliottia_amnigena_S20_bc20__testmultiplegenomes.RAST.CDS.8045, Lelliottia_amnigena_S20_bc20__testmultiplegenomes.RAST.CDS.8048, Lelliottia_amnigena_S20_bc20__testmultiplegenomes.RAST.CDS.8047